Protein modification > S-nitrosylation
Sequoiadendron giganteum, MapMan bin assignment (PLAZA 5.0)

Identifier: 18.7
Parent bin: Protein modification
Child terms with annotated genes: Protein modification > S-nitrosylation > S-nitrosoglutathione reductase (GSNOR) (1); Protein modification > S-nitrosylation > protein-S-nitrosothiol reductase (TRX5) (1)

Protein modification > S-nitrosylation > S-nitrosoglutathione reductase (GSNOR) (1):
SEGI_21046

Protein modification > S-nitrosylation > protein-S-nitrosothiol reductase (TRX5) (1):
SEGI_06061
